Organism: Callorhinchus milii. Proteins placed by automatic annotation (unreviewed entries).

Member: sulfite oxidase (EC 1.8.3.1). Genes: V9KND5, ENSCMIG00000001970.1 (A0A4W3GZN5)
  sulfite + O2 + H2O = sulfate + H2O2 [RHEA:24600]

Pathway: sulfur metabolism (energy metabolism) in Callorhinchus milii.
